Organism: Stutzerimonas kirkiae. Proteins placed by automatic annotation (unreviewed entries).

Member: cysteine desulfurase (EC 2.8.1.7). Genes: iscS (DNJ96_10000, A0A4Q9R8A0)
  (sulfur carrier)-H + L-cysteine = (sulfur carrier)-SH + L-alanine [RHEA:43892]

Pathway: iron-sulfur cluster biosynthesis (cofactor biosynthesis) in Stutzerimonas kirkiae.
